A KEGG organism pathway
Organism: Stenotrophomonas aracearum (Prokaryotes > Bacteria > other Gammaproteobacteria > Stenotrophomonas)
The steps and any description are KEGG's general ones. This genome's genes are matched to them by orthology.
Only part of this genome's gene assignments is listed here.

## Genes
* mraY (PDM28_03350): phospho-N-acetylmuramoyl-pentapeptide-transferase [K01000; EC 2.7.8.13]
* alr (PDM28_02640): alanine racemase [K01775; EC 5.1.1.1]
* murF (PDM28_03345): UDP-N-acetylmuramoyl-tripeptide--D-alanyl-D-alanine ligase [K01929; EC 6.3.2.10]
* murG (PDM28_03360): UDP-N-acetylglucosamine--N-acetylmuramyl-(pentapeptide) pyrophosphoryl-undecaprenol N-acetylglucosamine transferase [K02563; EC 2.4.1.227]
* PDM28_05750: D-alanyl-D-alanine carboxypeptidase family protein [K07260; EC 3.4.17.14]

This pathway is Vancomycin resistance - Stenotrophomonas aracearum.
KEGG pathway sarc01502
Class: Human Diseases > Drug resistance: antimicrobial
